Organism: Kribbella shirazensis. Proteins placed by automatic annotation (unreviewed entries).

Sub-pathway: FMN from riboflavin (ATP route)
Step 1 of 1: riboflavin kinase (EC 2.7.1.26); FAD synthase (EC 2.7.7.2). Genes: BJY22_006113 (A0A7X6A3G8)
  riboflavin + ATP = FMN + ADP + H(+) [RHEA:14357]
  FMN + ATP + H(+) = FAD + diphosphate [RHEA:17237]

Pathway: FMN biosynthesis (cofactor biosynthesis) in Kribbella shirazensis.
